MapMan bin: Lipid metabolism > lipid transport > phospholipid transverse translocation > ALA-ALIS flippase complex > ALIS regulatory component
Species: Arabidopsis thaliana
Database: MapMan bin assignment (Mercator4 X4, Ensembl Plants 39)
Identifier: 5.8.5.1.2
Parent bin: Lipid metabolism > lipid transport > phospholipid transverse translocation > ALA-ALIS flippase complex

Genes assigned to this bin (4):
- ALIS1 (ALA-interacting subunit 1)
- ALIS5 (ALA-interacting subunit 5)
- AT1G16360 (LEM3 (ligand-effect modulator 3) family protein / CDC50 family protein)
- AT5G46150 (LEM3 (ligand-effect modulator 3) family protein / CDC50 family protein)
